Organism: Clostridium paraputrificum. Proteins placed by automatic annotation (unreviewed entries).

Sub-pathway: (S)-lactate from pyruvate
Step 1 of 1: L-lactate dehydrogenase (EC 1.1.1.27). Genes: ldh (CP373A1_08205, A0A173Z873), ldh (CP373A1_06075, A0A174IQP6)
  (S)-lactate + NAD(+) = pyruvate + NADH + H(+) [RHEA:23444]

Pathway: pyruvate fermentation to lactate (fermentation) in Clostridium paraputrificum.
